# Glycine, serine and threonine metabolism - Spiroplasma monobiae
KEGG pathway smoo00260
Organism: Spiroplasma monobiae (Prokaryotes > Bacteria > Mycoplasmatota > Spiroplasma)
The steps and any description are KEGG's general ones. This genome's genes are matched to them by orthology.
Only part of this genome's gene assignments is listed here.
Class: Metabolism > Amino acid metabolism

Reactions
* Dihydrolipoylprotein => Lipoylprotein. Dihydrolipoylprotein + NAD+ <=> Lipoylprotein + NADH + H+ (R03815, EC 1.8.1.4). Catalysed by dihydrolipoyl dehydrogenase: pdhD (SMONO_v1c01260).
* 2-Phospho-D-glycerate <=> 3-Phospho-D-glycerate (R01518, EC 5.4.2.12). Catalysed by 2,3-bisphosphoglycerate-independent phosphoglycerate mutase: gpmI (SMONO_v1c01540).
